Clusters of the STRING functional association network
Organism: Phoenix dactylifera

Domain present in phytochromes and cGMP-specific phosphodiesterases., and Protein of unknown function (DUF778): LOC103695480, LOC103696142, LOC103697682, LOC103705472, LOC103706721, LOC103710376, LOC103712839, LOC103717793, LOC103719768, LOC103721679
Protein of unknown function (DUF778), and Domain present in phytochromes and cGMP-specific phosphodiesterases.: LOC103705472, LOC103712839, LOC103717793, LOC103719768, LOC103721679
Ethylene insensitive 3, and Leucine-rich repeat - CC (cysteine-containing) subfamily: LOC103703576, LOC103707671, LOC103709119, LOC103709120, LOC103712685, LOC103718531, LOC103718532, LOC103719441, LOC103721270, LOC103713241, LOC103708741
Leucine-rich repeat - CC (cysteine-containing) subfamily, and Ethylene insensitive 3: LOC103709119, LOC103709120, LOC103718531, LOC103718532, LOC103708741
Ethylene insensitive 3, and MAPK signaling pathway - plant: LOC103703576, LOC103712685, LOC103719441, LOC103721270, LOC103713241
Mixed, incl. Gibberellin regulated protein, and Ethylene-responsive protein kinase Le-CTR1: LOC103713187, LOC103716188, LOC103717005, LOC103719669, LOC103704965
Mixed, incl. Cold acclimation protein WCOR413, and Ribonuclease T2 family: LOC103698497, LOC103704444, LOC103706328, LOC103707477, LOC103708469, LOC103711455, LOC103718729, LOC103721175, LOC103722115, LOC103724118, LOC103724134
Mixed, incl. Heat shock factor, and Homeodomain: LOC103706328, LOC103711455, LOC103718729, LOC103722115, LOC103724118, LOC103724134
Cold acclimation protein WCOR413, and Ribonuclease T2 family: LOC103698497, LOC103704444, LOC103707477, LOC103708469, LOC103721175
Mixed, incl. Wound-induced protein, and Protein oxidation: LOC103696004, LOC103697736, LOC103698874, LOC103700557, LOC103703427, LOC103704027, LOC103708474, LOC103710255, LOC103711026, LOC103712904, LOC103713957, LOC103717082, LOC103719401, LOC103719576, LOC103720411, LOC103720761, LOC103721329, LOC103721546, LOC103722060, LOC103723904, LOC103723902, LOC103723903, LOC103698875, LOC103701721, LOC103721672, LOC113463394
Mixed, incl. Wound-induced protein, and Protein oxidation: LOC103696004, LOC103697736, LOC103698874, LOC103700557, LOC103703427, LOC103708474, LOC103710255, LOC103711026, LOC103712904, LOC103713957, LOC103717082, LOC103719401, LOC103719576, LOC103720411, LOC103721329, LOC103721546, LOC103723902, LOC103723903, LOC103698875, LOC103701721, LOC113463394
Mixed, incl. Protein oxidation, and Lateral organ boundaries (LOB) domain: LOC103696004, LOC103697736, LOC103703427, LOC103708474, LOC103710255, LOC103711026, LOC103712904, LOC103713957, LOC103717082, LOC103719401, LOC103719576, LOC103720411, LOC103721329, LOC103721546, LOC103701721, LOC113463394
Lateral organ boundaries (LOB) domain, and Regulation of cellular response to hypoxia: LOC103697736, LOC103703427, LOC103708474, LOC103712904, LOC103713957, LOC103717082, LOC103719401, LOC103719576, LOC103720411, LOC103701721
Mixed, incl. Regulation of cellular response to hypoxia, and Protein oxidation: LOC103697736, LOC103712904, LOC103713957, LOC103717082, LOC103720411
Protein oxidation, and Heat shock factor: LOC103696004, LOC103710255, LOC103711026, LOC103721329, LOC103721546
Mixed, incl. Cleavage in ITS2 between 5.8S rRNA and LSU-rRNA of tricistronic rRNA transcript (SSU-rRNA, 5.8S rRNA, LSU-rRNA), and Rix1 complex: LOC103697179, LOC103706229, LOC103720804, LOC103723412, LOC108510891, LOC103719516, LOC103716222
Mixed, incl. ABC transporter transmembrane region, and ER-associated misfolded protein catabolic process: LOC103696929, LOC103697840, LOC103698249, LOC103698270, LOC103698592, LOC103698721, LOC103699047, LOC103699278, LOC103700717, LOC103702175, LOC103704200, LOC103704199, LOC103705647, LOC103706755, LOC103707002, LOC103707280, LOC103708110, LOC103708769, LOC103708768, LOC103709700, LOC103709706, LOC103710266, LOC103710662, LOC103710863, LOC103711386, LOC103711867, LOC103712294, LOC103713508, LOC103713658, LOC103715086, LOC103717255, LOC103717750, LOC103718224, LOC103718223, LOC103719818, LOC103720777, LOC103721413, LOC103721359, LOC103721864, LOC103722081, LOC103722122, LOC103722812, LOC103723467, LOC103698004, LOC108510924, LOC103705035, LOC103707665, LOC103708280, LOC103713650, LOC103721797, LOC103724160, LOC103723874, LOC103696952, LOC103702171, LOC103706210, LOC103707556, LOC103710537, LOC103715694, LOC103720848, LOC103722125
ABC transporter transmembrane region, and ER-associated misfolded protein catabolic process: LOC103696929, LOC103697840, LOC103698249, LOC103698270, LOC103698721, LOC103699047, LOC103699278, LOC103700717, LOC103702175, LOC103705647, LOC103706755, LOC103707002, LOC103708110, LOC103708769, LOC103708768, LOC103709700, LOC103709706, LOC103710266, LOC103710662, LOC103710863, LOC103711386, LOC103711867, LOC103712294, LOC103713508, LOC103713658, LOC103715086, LOC103717255, LOC103717750, LOC103718224, LOC103718223, LOC103719818, LOC103720777, LOC103721413, LOC103721359, LOC103721864, LOC103722122, LOC103722812, LOC103723467, LOC103698004, LOC108510924, LOC103707665, LOC103708280, LOC103713650, LOC103721797, LOC103724160, LOC103723874, LOC103696952, LOC103702171, LOC103706210, LOC103707556, LOC103715694, LOC103722125
ABC transporter transmembrane region, and ER-associated misfolded protein catabolic process: LOC103696929, LOC103697840, LOC103698249, LOC103698270, LOC103698721, LOC103699047, LOC103699278, LOC103700717, LOC103702175, LOC103705647, LOC103706755, LOC103707002, LOC103708769, LOC103708768, LOC103709706, LOC103710266, LOC103710662, LOC103710863, LOC103711386, LOC103711867, LOC103712294, LOC103713508, LOC103715086, LOC103717255, LOC103717750, LOC103718223, LOC103719818, LOC103720777, LOC103721413, LOC103721359, LOC103721864, LOC103722122, LOC103722812, LOC103723467, LOC103698004, LOC108510924, LOC103707665, LOC103708280, LOC103713650, LOC103721797, LOC103724160, LOC103723874, LOC103696952, LOC103702171, LOC103706210, LOC103707556, LOC103715694
ABC transporter transmembrane region, and ABC-type xenobiotic transporter activity: LOC103696929, LOC103698249, LOC103698270, LOC103699278, LOC103705647, LOC103707002, LOC103708769, LOC103708768, LOC103709706, LOC103710662, LOC103711386, LOC103711867, LOC103713508, LOC103715086, LOC103717750, LOC103719818, LOC103721413, LOC103721359, LOC103722812, LOC103698004, LOC108510924, LOC103707665, LOC103713650, LOC103721797, LOC103724160, LOC103723874, LOC103696952, LOC103702171, LOC103706210, LOC103707556, LOC103715694
ABC transporter transmembrane region, and Mitochondrial ABC transporters: LOC103696929, LOC103698270, LOC103699278, LOC103705647, LOC103707002, LOC103709706, LOC103710662, LOC103711386, LOC103711867, LOC103717750, LOC103719818, LOC103721359, LOC103722812, LOC103698004, LOC108510924, LOC103724160, LOC103723874, LOC103702171
ABC transporter transmembrane region, and Mitochondrial ABC transporters: LOC103698270, LOC103705647, LOC103707002, LOC103709706, LOC103711386, LOC103719818, LOC103698004, LOC108510924, LOC103724160, LOC103702171
Mitochondrial ABC transporters, and ABC transporter transmembrane region: LOC103698270, LOC103705647, LOC103709706, LOC103719818, LOC103702171
ABC transporter transmembrane region: LOC103696929, LOC103699278, LOC103710662, LOC103711867, LOC103722812
ABC transporters, and ABC-type xenobiotic transporter activity: LOC103698249, LOC103708769, LOC103708768, LOC103713508, LOC103721413, LOC103707665, LOC103713650, LOC103696952, LOC103707556, LOC103715694
ABC-type xenobiotic transporter activity, and ABC transporters: LOC103708769, LOC103708768, LOC103713508, LOC103721413, LOC103696952
Mixed, incl. ER-associated misfolded protein catabolic process, and Cholesterol binding: LOC103697840, LOC103698721, LOC103699047, LOC103700717, LOC103710266, LOC103712294, LOC103717255, LOC103720777, LOC103721864, LOC103722122, LOC103723467, LOC103708280
Cholesterol binding, and ER-associated misfolded protein catabolic process: LOC103698721, LOC103699047, LOC103700717, LOC103710266, LOC103712294, LOC103720777, LOC103708280
Efflux transmembrane transporter activity, and Megasporogenesis: LOC103704700, LOC103708369, LOC103711778, LOC103712996, LOC103718564, LOC103697779
Mixed, incl. Ion gated channel activity, and Acylglycerol transport: LOC103696094, LOC103703562, LOC103705535, LOC103706332, LOC103706405, LOC103707342, LOC103722985, LOC113463567
Mixed, incl. GCN5-related N-acetyl-transferase, and Low psii accumulation1 / Rep27: LOC103701269, LOC103702610, LOC103703202, LOC103706969, LOC103717193, LOC103721122
Mixed, incl. Plant specific mitochondrial import receptor subunit TOM20, and Integral component of mitochondrial outer membrane: LOC103695910, LOC103701302, LOC103706614, LOC103707686, LOC103707864, LOC103715758, LOC103721716, LOC103717701, LOC103719258, LOC113463161, LOC103721421, LOC103717414
Integral component of mitochondrial outer membrane, and Plant specific mitochondrial import receptor subunit TOM20: LOC103701302, LOC103715758, LOC103721716, LOC103717701, LOC103721421
SecE/Sec61-gamma subunits of protein translocation complex, and ABC-family proteins mediated transport: LOC103706614, LOC103707686, LOC103719258, LOC113463161, LOC103717414
Targeting protein for Xklp2 (TPX2) domain, and HEAT repeat associated with sister chromatid cohesion: LOC103698458, LOC103703544, LOC103704485, LOC103707049, LOC103718978
Mixed, incl. Plant PDR ABC transporter associated, and Magnesium ion homeostasis: LOC103696113, LOC103696456, LOC103696547, LOC103696677, LOC103697148, LOC103698324, LOC103699616, LOC103699595, LOC103700034, LOC103700867, LOC103703989, LOC103704182, LOC103704782, LOC103707253, LOC103708414, LOC103708381, LOC103709804, LOC103709922, LOC103710194, LOC103710661, LOC103711178, LOC103713673, LOC103714434, LOC103714592, LOC103714926, LOC103718061, LOC103717842, LOC103720584, LOC103722226, LOC103722455, LOC103723696, LOC103724259, LOC103700386, LOC103721614, LOC103722896, LOC103724353, LOC103698927, LOC103696114, LOC103700427, LOC113462773, LOC103713317, LOC103718385, LOC103721783
Mixed, incl. Magnesium ion homeostasis, and Plant PDR ABC transporter associated: LOC103696456, LOC103696547, LOC103699616, LOC103699595, LOC103700034, LOC103700867, LOC103703989, LOC103707253, LOC103708381, LOC103709804, LOC103709922, LOC103710194, LOC103710661, LOC103713673, LOC103714926, LOC103718061, LOC103720584, LOC103722226, LOC103724259, LOC103700386, LOC103721614, LOC103724353, LOC103698927, LOC103700427, LOC113462773, LOC103713317, LOC103718385, LOC103721783
Mixed, incl. Magnesium ion homeostasis, and Homoserine O-succinyltransferase: LOC103696456, LOC103696547, LOC103700867, LOC103703989, LOC103707253, LOC103708381, LOC103709804, LOC103710194, LOC103710661, LOC103713673, LOC103714926, LOC103718061, LOC103720584, LOC103721614, LOC103700427, LOC113462773, LOC103713317
Mixed, incl. Magnesium ion homeostasis, and Homoserine O-succinyltransferase: LOC103696547, LOC103700867, LOC103703989, LOC103707253, LOC103708381, LOC103709804, LOC103710194, LOC103710661, LOC103713673, LOC103714926, LOC103718061, LOC103721614
Mixed, incl. Homoserine O-succinyltransferase , and Peptidase C26: LOC103703989, LOC103707253, LOC103708381, LOC103709804, LOC103710194, LOC103710661
